Phosphatidylglycerol biosynthesis in Delftia lacustris

Class: Phospholipid metabolism. Proteins placed by automatic annotation (unreviewed entries).

Sub-pathway: phosphatidylglycerol from CDP-diacylglycerol
Step 2 of 2: phosphatidylglycerophosphatase (EC 3.1.3.27). Genes: I6G47_21120 (A0A1H3UH71)
  a 1,2-diacyl-sn-glycero-3-phospho-(1'-sn-glycero-3'-phosphate) + H2O = a 1,2-diacyl-sn-glycero-3-phospho-(1'-sn-glycerol) + phosphate [RHEA:33751]
